A KEGG organism pathway
Organism: Blautia hansenii (Prokaryotes > Bacteria > Clostridia > Blautia)
Derived from the reference map by orthology, which does not show that the pathway is active here.

[Reactions]
- Phenylpyruvate <=> L-Phenylalanine. L-Phenylalanine + 2-Oxoglutarate <=> Phenylpyruvate + L-Glutamate (R00694, EC 2.6.1.1, 2.6.1.9). Catalysed by histidinol-phosphate aminotransferase: CGC63_00485; aspartate aminotransferase: CGC63_01805.

Name of this pathway: Phenylalanine metabolism - Blautia hansenii
KEGG pathway bhan00360
Class: Metabolism > Amino acid metabolism
